Organism: Alicyclobacillus sacchari. Proteins placed by automatic annotation (unreviewed entries).

Sub-pathway: L-ornithine and urea from L-arginine
Step 1 of 1: arginase (EC 3.5.3.1). Genes: C7445_10381 (A0A4R8LRF2)
  L-arginine + H2O = urea + L-ornithine [RHEA:20569]

Pathway: urea cycle (nitrogen metabolism) in Alicyclobacillus sacchari.
